One subsystem of EMBL GEMs Tenacibaculum soleae UCD KL19, a genome-scale metabolic model of Tenacibaculum soleae UCD KL19: 4 reactions and 3 genes.
The model file names no subsystems; reactions are grouped by the subsystem or pathway that their identifiers have in BiGG, VMH, KEGG or MetaCyc, so a group may be only a fragment of its pathway.

reaction | equation | compartment | EC | gene rule | PMID
FMNH2 dependent monooxygenase | Reduced FMN + O2 + Taurine → Aminoacetaldehyde + FMN + H+ + H2O + Sulfite | cytosol | - | - | -
Aminoacetaldehyde oxidation | Aminoacetaldehyde + H2O + NAD+ → Glycine + 2 H+ + NADH | cytosol | - | WP_068706024.1 | -
Sulfite reductase (NADPH2) | 5 H+ + 3 NADPH + Sulfite → 3 H2O + Hydrogen sulfide + 3 NADP+ | cytosol | 1.8.1.2 | WP_068704000.1 and WP_068706270.1 | -
Thiosulfate Reductase | 2 Reduced glutathione + Thiosulfate ⇌ Oxidized glutathione + Hydrogen sulfide + Sulfite | cytosol | 2.8.1.3 | - | -

Subsystem: Sulfur metabolism